Organism: Capnocytophaga felis. Proteins placed by automatic annotation (unreviewed entries).

Sub-pathway: L-asparagine from L-aspartate (ammonia route)
Step 1 of 1: aspartate--ammonia ligase (EC 6.3.1.1). Genes: asnA (RCZ01_19330, A0A5M4BAK6)
  L-aspartate + NH4(+) + ATP = L-asparagine + AMP + diphosphate + H(+) [RHEA:11372]

Pathway: L-asparagine biosynthesis (amino-acid biosynthesis) in Capnocytophaga felis.
